Pentose phosphate pathway - Kribbella sp. CA-293567
KEGG pathway kri00030
Organism: Kribbella sp. CA-293567 (Prokaryotes > Bacteria > Actinomycetota > Kribbella)
Projected from a reference pathway through KEGG orthologs, so not all of it need apply to this organism.
Only part of this genome's gene assignments is listed here.
Class: Metabolism > Carbohydrate metabolism

Pentose phosphate pathway, oxidative phase, glucose-6P => ribulose-5P (module M00006, complete in this genome)
1) beta-D-Glucose 6-phosphate => D-Glucono-1,5-lactone 6-phosphate. beta-D-Glucose 6-phosphate + NADP+ <=> D-Glucono-1,5-lactone 6-phosphate + NADPH + H+ (R02736, EC 1.1.1.363, 1.1.1.49). Catalysed by glucose-6-phosphate 1-dehydrogenase: zwf (OX958_11435), zwf (OX958_17470). Alternatively: beta-D-Glucose 6-phosphate + NAD+ <=> D-Glucono-1,5-lactone 6-phosphate + NADH + H+ (R10907, EC 1.1.1.363). Catalysed by glucose-6-phosphate 1-dehydrogenase: zwf.
2) D-Glucono-1,5-lactone 6-phosphate => 6-Phospho-D-gluconate. D-Glucono-1,5-lactone 6-phosphate + H2O <=> 6-Phospho-D-gluconate (R02035, EC 3.1.1.31). Catalysed by 6-phosphogluconolactonase: pgl (OX958_17460); 6-phosphogluconolactonase: OX958_23300.
3) 6-Phospho-D-gluconate => D-Ribulose 5-phosphate. 6-Phospho-D-gluconate + NADP+ <=> D-Ribulose 5-phosphate + CO2 + NADPH + H+ (R01528, EC 1.1.1.44). Catalysed by 6-phosphogluconate dehydrogenase: gnd (OX958_01565), gndA (OX958_26900). Alternatively: 6-Phospho-D-gluconate + NAD+ <=> D-Ribulose 5-phosphate + CO2 + NADH + H+ (R10221, EC 1.1.1.343). Catalysed by 6-phosphogluconate dehydrogenase: gnd, gndA.

Pentose phosphate pathway, non-oxidative phase, fructose-6P => ribose-5P (module M00007, complete in this genome)
1) D-Fructose 6-phosphate + D-Glyceraldehyde 3-phosphate <=> D-Erythrose 4-phosphate + D-Xylulose 5-phosphate (R01067, EC 2.2.1.1). Catalysed by transketolase: tkt (OX958_17485).
2) D-Erythrose 4-phosphate + D-Fructose 6-phosphate <=> Sedoheptulose 7-phosphate + D-Glyceraldehyde 3-phosphate. Sedoheptulose 7-phosphate + D-Glyceraldehyde 3-phosphate <=> D-Erythrose 4-phosphate + D-Fructose 6-phosphate (R08575, EC 2.2.1.2). Catalysed by transaldolase: tal (OX958_17480).
3) Sedoheptulose 7-phosphate + D-Glyceraldehyde 3-phosphate <=> D-Ribose 5-phosphate + D-Xylulose 5-phosphate (R01641, EC 2.2.1.1). Catalysed by transketolase: tkt.
4) D-Xylulose 5-phosphate <=> D-Ribulose 5-phosphate. D-Ribulose 5-phosphate <=> D-Xylulose 5-phosphate (R01529, EC 5.1.3.1). Catalysed by ribulose-phosphate 3-epimerase: rpe (OX958_10795).
5) D-Ribulose 5-phosphate <=> D-Ribose 5-phosphate. Reaction R01056.

Further reactions
  D-Xylulose 5-phosphate => D-Glyceraldehyde 3-phosphate. D-Xylulose 5-phosphate + Orthophosphate <=> Acetyl phosphate + D-Glyceraldehyde 3-phosphate + H2O (R01621, EC 4.1.2.9). Catalysed by xylulose-5-phosphate/fructose-6-phosphate phosphoketolase: OX958_15680.
  D-Fructose 1,6-bisphosphate => D-Fructose 6-phosphate. D-Fructose 1,6-bisphosphate + H2O <=> D-Fructose 6-phosphate + Orthophosphate (R00762, EC 3.1.3.11). Catalysed by fructose-1,6-bisphosphatase II: glpX (OX958_08985).
  D-Glucono-1,5-lactone => D-Gluconic acid. D-Glucono-1,5-lactone + H2O <=> D-Gluconic acid (R01519, EC 3.1.1.17). Catalysed by gluconolactonase: OX958_29470.
  D-Ribose <=> D-Ribose 5-phosphate. ATP + D-Ribose <=> ADP + D-Ribose 5-phosphate (R01051, EC 2.7.1.15). Catalysed by ribokinase: OX958_20125.
  alpha-D-Ribose 1-phosphate <=> D-Ribose 5-phosphate (R01057, EC 5.4.2.2). Catalysed by phosphoglucomutase: pgm (OX958_13970).
  2-Deoxy-D-ribose 5-phosphate <=> D-Glyceraldehyde 3-phosphate. 2-Deoxy-D-ribose 5-phosphate <=> D-Glyceraldehyde 3-phosphate + Acetaldehyde (R01066, EC 4.1.2.4). Catalysed by deoxyribose-phosphate aldolase: deoC (OX958_29575).
  Deoxyribose <=> 2-Deoxy-D-ribose 5-phosphate. 2-Deoxy-D-ribose 5-phosphate + ADP <=> Deoxyribose + ATP (R02750, EC 2.7.1.15). Catalysed by ribokinase: OX958_20125.

Modules complete in this genome
  Pentose phosphate pathway, oxidative phase, glucose-6P => ribulose-5P (M00006)
  Pentose phosphate pathway, non-oxidative phase, fructose-6P => ribose-5P (M00007)
